Fatty acid biosynthesis - Grimontia kaedaensis
KEGG pathway gkd00061
Organism: Grimontia kaedaensis (Prokaryotes > Bacteria > other Gammaproteobacteria > Grimontia)
The steps and any description are KEGG's general ones. This genome's genes are matched to them by orthology.
Class: Metabolism > Lipid metabolism

Fatty acid biosynthesis, elongation (module M00083, complete in this genome):
1) Acetyl-[acyl-carrier protein] + Malonyl-[acyl-carrier protein] => Acetoacetyl-[acp]. Acetyl-[acyl-carrier protein] + Malonyl-[acyl-carrier protein] <=> Acetoacetyl-[acp] + CO2 + Acyl-carrier protein (R04355, EC 2.3.1.179, 2.3.1.41). Catalysed by 3-oxoacyl-[acyl-carrier-protein] synthase I: fabB (K6Q96_04275); 3-oxoacyl-[acyl-carrier-protein] synthase II: fabF (K6Q96_06305).
2) Acetoacetyl-[acp] <=> (3R)-3-Hydroxybutanoyl-[acyl-carrier protein]. (3R)-3-Hydroxybutanoyl-[acyl-carrier protein] + NADP+ <=> Acetoacetyl-[acp] + NADPH + H+ (R04533, EC 1.1.1.100). Catalysed by 3-oxoacyl-[acyl-carrier protein] reductase: fabG (K6Q96_06295).
3) (3R)-3-Hydroxybutanoyl-[acyl-carrier protein] <=> But-2-enoyl-[acyl-carrier protein]. (3R)-3-Hydroxybutanoyl-[acyl-carrier protein] <=> But-2-enoyl-[acyl-carrier protein] + H2O (R04428, EC 4.2.1.59). Catalysed by 3-hydroxyacyl-[acyl-carrier protein] dehydratase / trans-2-decenoyl-[acyl-carrier protein] isomerase: fabA (K6Q96_08670); 3-hydroxyacyl-[acyl-carrier-protein] dehydratase: fabZ (K6Q96_03400).
4) But-2-enoyl-[acyl-carrier protein] <=> Butyryl-[acp]. Butyryl-[acp] + NAD+ <=> But-2-enoyl-[acyl-carrier protein] + NADH + H+ (R04429, EC 1.3.1.9). Catalysed by enoyl-[acyl-carrier protein] reductase / trans-2-enoyl-CoA reductase (NAD+): K6Q96_10600, K6Q96_11325.
5) Butyryl-[acp] + Malonyl-[acyl-carrier protein] => 3-Oxohexanoyl-[acp]. Butyryl-[acp] + Malonyl-[acyl-carrier protein] <=> 3-Oxohexanoyl-[acp] + CO2 + Acyl-carrier protein (R04952, EC 2.3.1.179, 2.3.1.41). Catalysed by 3-oxoacyl-[acyl-carrier-protein] synthase I: fabB; 3-oxoacyl-[acyl-carrier-protein] synthase II: fabF.
6) 3-Oxohexanoyl-[acp] <=> (3R)-3-Hydroxyhexanoyl-[acyl-carrier protein]. (3R)-3-Hydroxyhexanoyl-[acyl-carrier protein] + NADP+ <=> 3-Oxohexanoyl-[acp] + NADPH + H+ (R04953, EC 1.1.1.100). Catalysed by 3-oxoacyl-[acyl-carrier protein] reductase: fabG.
7) (3R)-3-Hydroxyhexanoyl-[acyl-carrier protein] <=> trans-Hex-2-enoyl-[acp]. (3R)-3-Hydroxyhexanoyl-[acyl-carrier protein] <=> trans-Hex-2-enoyl-[acp] + H2O (R04954, EC 4.2.1.59). Catalysed by 3-hydroxyacyl-[acyl-carrier protein] dehydratase / trans-2-decenoyl-[acyl-carrier protein] isomerase: fabA; 3-hydroxyacyl-[acyl-carrier-protein] dehydratase: fabZ.
8) trans-Hex-2-enoyl-[acp] <=> Hexanoyl-[acp]. Hexanoyl-[acp] + NAD+ <=> trans-Hex-2-enoyl-[acp] + NADH + H+ (R04955, EC 1.3.1.9). Catalysed by enoyl-[acyl-carrier protein] reductase / trans-2-enoyl-CoA reductase (NAD+): K6Q96_10600, K6Q96_11325.
9) Hexanoyl-[acp] + Malonyl-[acyl-carrier protein] => 3-Oxooctanoyl-[acp]. Hexanoyl-[acp] + Malonyl-[acyl-carrier protein] <=> 3-Oxooctanoyl-[acp] + CO2 + Acyl-carrier protein (R04957, EC 2.3.1.179, 2.3.1.41). Catalysed by 3-oxoacyl-[acyl-carrier-protein] synthase I: fabB; 3-oxoacyl-[acyl-carrier-protein] synthase II: fabF.
10) 3-Oxooctanoyl-[acp] <=> (3R)-3-Hydroxyoctanoyl-[acyl-carrier protein]. (3R)-3-Hydroxyoctanoyl-[acyl-carrier protein] + NADP+ <=> 3-Oxooctanoyl-[acp] + NADPH + H+ (R04536, EC 1.1.1.100). Catalysed by 3-oxoacyl-[acyl-carrier protein] reductase: fabG.
11) (3R)-3-Hydroxyoctanoyl-[acyl-carrier protein] <=> trans-Oct-2-enoyl-[acp]. (3R)-3-Hydroxyoctanoyl-[acyl-carrier protein] <=> trans-Oct-2-enoyl-[acp] + H2O (R04537, EC 4.2.1.59). Catalysed by 3-hydroxyacyl-[acyl-carrier protein] dehydratase / trans-2-decenoyl-[acyl-carrier protein] isomerase: fabA; 3-hydroxyacyl-[acyl-carrier-protein] dehydratase: fabZ.
12) trans-Oct-2-enoyl-[acp] <=> Octanoyl-[acp]. Octanoyl-[acp] + NAD+ <=> trans-Oct-2-enoyl-[acp] + NADH + H+ (R04958, EC 1.3.1.9). Catalysed by enoyl-[acyl-carrier protein] reductase / trans-2-enoyl-CoA reductase (NAD+): K6Q96_10600, K6Q96_11325.
13) Octanoyl-[acp] + Malonyl-[acyl-carrier protein] => 3-Oxodecanoyl-[acp]. Octanoyl-[acp] + Malonyl-[acyl-carrier protein] <=> 3-Oxodecanoyl-[acp] + CO2 + Acyl-carrier protein (R04960, EC 2.3.1.179, 2.3.1.41). Catalysed by 3-oxoacyl-[acyl-carrier-protein] synthase I: fabB; 3-oxoacyl-[acyl-carrier-protein] synthase II: fabF.
14) 3-Oxodecanoyl-[acp] <=> (3R)-3-Hydroxydecanoyl-[acyl-carrier protein]. (3R)-3-Hydroxydecanoyl-[acyl-carrier protein] + NADP+ <=> 3-Oxodecanoyl-[acp] + NADPH (R04534, EC 1.1.1.100). Catalysed by 3-oxoacyl-[acyl-carrier protein] reductase: fabG.
15) (3R)-3-Hydroxydecanoyl-[acyl-carrier protein] <=> trans-Dec-2-enoyl-[acp]. (3R)-3-Hydroxydecanoyl-[acyl-carrier protein] <=> trans-Dec-2-enoyl-[acp] + H2O (R04535, EC 4.2.1.59). Catalysed by 3-hydroxyacyl-[acyl-carrier protein] dehydratase / trans-2-decenoyl-[acyl-carrier protein] isomerase: fabA; 3-hydroxyacyl-[acyl-carrier-protein] dehydratase: fabZ.
16) trans-Dec-2-enoyl-[acp] <=> Decanoyl-[acp]. Decanoyl-[acp] + NAD+ <=> trans-Dec-2-enoyl-[acp] + NADH + H+ (R04961, EC 1.3.1.9). Catalysed by enoyl-[acyl-carrier protein] reductase / trans-2-enoyl-CoA reductase (NAD+): K6Q96_10600, K6Q96_11325.
17) Decanoyl-[acp] + Malonyl-[acyl-carrier protein] => 3-Oxododecanoyl-[acp]. Decanoyl-[acp] + Malonyl-[acyl-carrier protein] <=> 3-Oxododecanoyl-[acp] + CO2 + Acyl-carrier protein (R04963, EC 2.3.1.179, 2.3.1.41). Catalysed by 3-oxoacyl-[acyl-carrier-protein] synthase I: fabB; 3-oxoacyl-[acyl-carrier-protein] synthase II: fabF.
18) 3-Oxododecanoyl-[acp] <=> (3R)-3-Hydroxydodecanoyl-[acyl-carrier protein]. (3R)-3-Hydroxydodecanoyl-[acyl-carrier protein] + NADP+ <=> 3-Oxododecanoyl-[acp] + NADPH + H+ (R04964, EC 1.1.1.100). Catalysed by 3-oxoacyl-[acyl-carrier protein] reductase: fabG.
19) (3R)-3-Hydroxydodecanoyl-[acyl-carrier protein] <=> trans-Dodec-2-enoyl-[acp]. (3R)-3-Hydroxydodecanoyl-[acyl-carrier protein] <=> trans-Dodec-2-enoyl-[acp] + H2O (R04965, EC 4.2.1.59). Catalysed by 3-hydroxyacyl-[acyl-carrier protein] dehydratase / trans-2-decenoyl-[acyl-carrier protein] isomerase: fabA; 3-hydroxyacyl-[acyl-carrier-protein] dehydratase: fabZ.
20) trans-Dodec-2-enoyl-[acp] <=> Dodecanoyl-[acyl-carrier protein]. Dodecanoyl-[acyl-carrier protein] + NAD+ <=> trans-Dodec-2-enoyl-[acp] + NADH + H+ (R04724, EC 1.3.1.9). Catalysed by enoyl-[acyl-carrier protein] reductase / trans-2-enoyl-CoA reductase (NAD+): K6Q96_10600, K6Q96_11325.
21) Dodecanoyl-[acyl-carrier protein] + Malonyl-[acyl-carrier protein] => 3-Oxotetradecanoyl-[acp]. Dodecanoyl-[acyl-carrier protein] + Malonyl-[acyl-carrier protein] <=> 3-Oxotetradecanoyl-[acp] + CO2 + Acyl-carrier protein (R04726, EC 2.3.1.179, 2.3.1.41). Catalysed by 3-oxoacyl-[acyl-carrier-protein] synthase I: fabB; 3-oxoacyl-[acyl-carrier-protein] synthase II: fabF.
22) 3-Oxotetradecanoyl-[acp] <=> (3R)-3-Hydroxytetradecanoyl-[acyl-carrier protein]. (3R)-3-Hydroxytetradecanoyl-[acyl-carrier protein] + NADP+ <=> 3-Oxotetradecanoyl-[acp] + NADPH + H+ (R04566, EC 1.1.1.100). Catalysed by 3-oxoacyl-[acyl-carrier protein] reductase: fabG.
23) (3R)-3-Hydroxytetradecanoyl-[acyl-carrier protein] <=> trans-Tetradec-2-enoyl-[acp]. (3R)-3-Hydroxytetradecanoyl-[acyl-carrier protein] <=> trans-Tetradec-2-enoyl-[acp] + H2O (R04568, EC 4.2.1.59). Catalysed by 3-hydroxyacyl-[acyl-carrier protein] dehydratase / trans-2-decenoyl-[acyl-carrier protein] isomerase: fabA; 3-hydroxyacyl-[acyl-carrier-protein] dehydratase: fabZ.
24) trans-Tetradec-2-enoyl-[acp] <=> Tetradecanoyl-[acp]. Tetradecanoyl-[acp] + NAD+ <=> trans-Tetradec-2-enoyl-[acp] + NADH + H+ (R04966, EC 1.3.1.9). Catalysed by enoyl-[acyl-carrier protein] reductase / trans-2-enoyl-CoA reductase (NAD+): K6Q96_10600, K6Q96_11325.
25) Tetradecanoyl-[acp] + Malonyl-[acyl-carrier protein] => 3-Oxohexadecanoyl-[acp]. Tetradecanoyl-[acp] + Malonyl-[acyl-carrier protein] <=> 3-Oxohexadecanoyl-[acp] + CO2 + Acyl-carrier protein (R04968, EC 2.3.1.179, 2.3.1.41). Catalysed by 3-oxoacyl-[acyl-carrier-protein] synthase I: fabB; 3-oxoacyl-[acyl-carrier-protein] synthase II: fabF.
26) 3-Oxohexadecanoyl-[acp] <=> (3R)-3-Hydroxypalmitoyl-[acyl-carrier protein]. (3R)-3-Hydroxypalmitoyl-[acyl-carrier protein] + NADP+ <=> 3-Oxohexadecanoyl-[acp] + NADPH + H+ (R04543, EC 1.1.1.100). Catalysed by 3-oxoacyl-[acyl-carrier protein] reductase: fabG.
27) (3R)-3-Hydroxypalmitoyl-[acyl-carrier protein] <=> trans-Hexadec-2-enoyl-[acp]. (3R)-3-Hydroxypalmitoyl-[acyl-carrier protein] <=> trans-Hexadec-2-enoyl-[acp] + H2O (R04544, EC 4.2.1.59). Catalysed by 3-hydroxyacyl-[acyl-carrier protein] dehydratase / trans-2-decenoyl-[acyl-carrier protein] isomerase: fabA; 3-hydroxyacyl-[acyl-carrier-protein] dehydratase: fabZ.
28) trans-Hexadec-2-enoyl-[acp] <=> Hexadecanoyl-[acp]. Hexadecanoyl-[acp] + NAD+ <=> trans-Hexadec-2-enoyl-[acp] + NADH + H+ (R04969, EC 1.3.1.9). Catalysed by enoyl-[acyl-carrier protein] reductase / trans-2-enoyl-CoA reductase (NAD+): K6Q96_10600, K6Q96_11325.

Fatty acid biosynthesis, initiation (module M00082, complete in this genome):
1) Acetyl-CoA <=> Malonyl-CoA. ATP + Acetyl-CoA + HCO3- <=> ADP + Orthophosphate + Malonyl-CoA (R00742, EC 6.4.1.2). Catalysed by acetyl-CoA carboxylase, biotin carboxylase subunit: accC (K6Q96_15815), K6Q96_24360; acetyl-CoA carboxylase carboxyl transferase subunit alpha: accA (K6Q96_03425); acetyl-CoA carboxylase carboxyl transferase subunit beta: accD (K6Q96_04300); acetyl-CoA carboxylase biotin carboxyl carrier protein: accB (K6Q96_15810), K6Q96_24355.
2) Malonyl-CoA => Malonyl-[acyl-carrier protein]. Malonyl-CoA + Acyl-carrier protein <=> CoA + Malonyl-[acyl-carrier protein] (R01626, EC 2.3.1.39). Catalysed by [acyl-carrier-protein] S-malonyltransferase: fabD (K6Q96_06290).
3) From the substrate of step 1: Acetyl-CoA => Acetyl-[acyl-carrier protein]. Reaction R01624. No gene is listed for this step.
4) Acetyl-[acyl-carrier protein] + Malonyl-[acyl-carrier protein] => Acetoacetyl-[acp]. Reaction R04355 (fabB, fabF), as in step 1 of module M00083.
* Alternative to steps 3-4: Acetyl-CoA + Malonyl-[acyl-carrier protein] => Acetoacetyl-[acp]. Acetyl-CoA + Malonyl-[acyl-carrier protein] <=> Acetoacetyl-[acp] + CoA + CO2 (R10707, EC 2.3.1.180). Catalysed by 3-oxoacyl-[acyl-carrier-protein] synthase III: K6Q96_06285, K6Q96_08810.

Further reactions:
* Hexadecanoic acid => Palmitoyl-CoA. ATP + Hexadecanoic acid + CoA <=> AMP + Palmitoyl-CoA + Diphosphate (R01280, EC 6.2.1.3). Catalysed by long-chain-fatty-acid---CoA ligase: fadD (K6Q96_05070), K6Q96_09380, K6Q96_14930, K6Q96_19010.
* Acyl-[acyl-carrier protein] + Malonyl-[acyl-carrier protein] => 3-Oxoacyl-[acyl-carrier protein]. Acyl-[acyl-carrier protein] + Malonyl-[acyl-carrier protein] <=> 3-Oxoacyl-[acyl-carrier protein] + CO2 + Acyl-carrier protein (R02768, EC 2.3.1.179, 2.3.1.41). Catalysed by 3-oxoacyl-[acyl-carrier-protein] synthase I: fabB; 3-oxoacyl-[acyl-carrier-protein] synthase II: fabF.
* 3-Oxoacyl-[acyl-carrier protein] <=> (3R)-3-Hydroxyacyl-[acyl-carrier protein]. (3R)-3-Hydroxyacyl-[acyl-carrier protein] + NADP+ <=> 3-Oxoacyl-[acyl-carrier protein] + NADPH + H+ (R02767, EC 1.1.1.100). Catalysed by 3-oxoacyl-[acyl-carrier protein] reductase: fabG.
* (3R)-3-Hydroxyacyl-[acyl-carrier protein] <=> trans-2,3-Dehydroacyl-[acyl-carrier protein]. (3R)-3-Hydroxyacyl-[acyl-carrier protein] <=> trans-2,3-Dehydroacyl-[acyl-carrier protein] + H2O (R10208, EC 4.2.1.59). Catalysed by 3-hydroxyacyl-[acyl-carrier protein] dehydratase / trans-2-decenoyl-[acyl-carrier protein] isomerase: fabA; 3-hydroxyacyl-[acyl-carrier-protein] dehydratase: fabZ.
* trans-2,3-Dehydroacyl-[acyl-carrier protein] <=> Acyl-[acyl-carrier protein]. Acyl-[acyl-carrier protein] + NAD+ <=> trans-2,3-Dehydroacyl-[acyl-carrier protein] + NADH + H+ (R01403, EC 1.3.1.9). Catalysed by enoyl-[acyl-carrier protein] reductase / trans-2-enoyl-CoA reductase (NAD+): K6Q96_10600, K6Q96_11325.
* Hexadecanoyl-[acp] + Malonyl-[acyl-carrier protein] => 3-Oxostearoyl-[acp]. Hexadecanoyl-[acp] + Malonyl-[acyl-carrier protein] <=> 3-Oxostearoyl-[acp] + Acyl-carrier protein + CO2 (R07762, EC 2.3.1.179, 2.3.1.41). Catalysed by 3-oxoacyl-[acyl-carrier-protein] synthase I: fabB; 3-oxoacyl-[acyl-carrier-protein] synthase II: fabF.
* 3-Oxostearoyl-[acp] <=> (3R)-3-Hydroxyoctadecanoyl-[acyl-carrier protein]. 3-Oxostearoyl-[acp] + NADPH + H+ <=> (3R)-3-Hydroxyoctadecanoyl-[acyl-carrier protein] + NADP+ (R07763, EC 1.1.1.100). Catalysed by 3-oxoacyl-[acyl-carrier protein] reductase: fabG.
* (3R)-3-Hydroxyoctadecanoyl-[acyl-carrier protein] <=> (2E)-Octadecenoyl-[acp]. (3R)-3-Hydroxyoctadecanoyl-[acyl-carrier protein] <=> (2E)-Octadecenoyl-[acp] + H2O (R07764, EC 2.3.1.-, 4.2.1.-). Catalysed by 3-hydroxyacyl-[acyl-carrier-protein] dehydratase: fabZ.
* trans-Dec-2-enoyl-[acp] <=> cis-Dec-3-enoyl-[acp] (R07639, EC 5.3.3.14). Catalysed by 3-hydroxyacyl-[acyl-carrier protein] dehydratase / trans-2-decenoyl-[acyl-carrier protein] isomerase: fabA.
* Long-chain fatty acid => Long-chain acyl-CoA. ATP + Long-chain fatty acid + CoA <=> AMP + Diphosphate + Long-chain acyl-CoA (R00390, EC 6.2.1.3). Catalysed by long-chain-fatty-acid---CoA ligase: fadD, K6Q96_09380, K6Q96_14930, K6Q96_19010.

Other genes on the map:
* acpP (K6Q96_06300): acyl carrier protein [K02078]

Modules complete in this genome:
* beta-Oxidation, acyl-CoA synthesis (M00086)
* Fatty acid biosynthesis, initiation (M00082)
* Fatty acid biosynthesis, elongation (M00083)
